Elf4
Organism: Mus musculus (translated from human by orthology)
Modification: phosphorylation
Evidence: text mining, prediction, high-throughput screens or automatic expansion of pathway diagrams; not curated as such by hand; the effect may be indirect
Protein name: ETS-related transcription factor Elf-4

Proteins and sites reported downstream:
- Cdk2: Thr14 [Sparser; PMID 10074425]; Tyr15 [Sparser; PMID 10074425]